Organism: Triticum dicoccoides
Source: MapMan bin assignment (PLAZA 5.0)

Genes assigned to this bin (2):
- TRIDC1AG030710
- TRIDC1BG036220

MapMan bin: RNA processing > organelle machinery > RNA modification > C-to-U RNA editing > PPR-type RNA editing factor activities > RNA editing factor (MEF13)
Identifier: 16.11.3.3.4.11
Parent bin: RNA processing > organelle machinery > RNA modification > C-to-U RNA editing > PPR-type RNA editing factor activities
